Pathway: Two-component system - Paraburkholderia largidicola
KEGG pathway plad02020
Organism: Paraburkholderia largidicola (Prokaryotes > Bacteria > Betaproteobacteria > Paraburkholderia)
The steps and any description are KEGG's general ones. This genome's genes are matched to them by orthology.
Only part of this genome's gene assignments is listed here.
Class: Environmental Information Processing > Signal transduction

Interactions and regulation (reference wiring, genes placed by orthology)
Key: -> activation, -| inhibition, => induced expression, =| repressed expression, --- binding, -+- dissociation, ..> indirect effect, -/- lost interaction, ... state change.
Orthophosphate is linked to phoR (relation type not given)
phoR -> phoB (phosphorylation)
Potassium cation is linked to PPGU16_23510 [envZ]/PPGU16_56780 [envZ] (relation type not given)
L-Noradrenaline/L-Adrenaline -> PPGU16_14500 [qseC]
Potassium cation -> kdpD
kdpD -> kdpE (phosphorylation)
kdpE => kdpA; kdpB; kdpC
Nitrogen is linked to glnL (relation type not given)
glnL -> ntrC (phosphorylation)
Succinate/(S)-Malate/L-Aspartate is linked to PPGU16_64420 [dctB] (relation type not given)
L-Noradrenaline/L-Adrenaline is linked to PPGU16_14500 [qseC] (relation type not given)
tsr_2/PPGU16_31380 [tsr]/PPGU16_13390 [mcp] -> cheB1 (phosphorylation)
cheB1 -| tsr_2/PPGU16_31380 [tsr]/PPGU16_13390 [mcp] (demethylation)
cheR_1/cheR_2 -> tsr_2/PPGU16_31380 [tsr]/PPGU16_13390 [mcp] (methylation)
wspR is linked to 3',5'-Cyclic diGMP (relation type not given)

Genes
petA_1 (PPGU16_28930): ubiquinol-cytochrome c reductase iron-sulfur subunit [K00411; EC 7.1.1.8]
petA_2 (PPGU16_71380): ubiquinol-cytochrome c reductase iron-sulfur subunit [K00411; EC 7.1.1.8]
petB (PPGU16_28920): ubiquinol-cytochrome c reductase cytochrome b subunit [K00412]
petC (PPGU16_28910): ubiquinol-cytochrome c reductase cytochrome c1 subunit [K00413]
cydB_2 (PPGU16_65470): cytochrome oxidase [K00426; EC 7.1.1.7]
cheR_1 (PPGU16_31370): chemotaxis protein methyltransferase CheR [K00575; EC 2.1.1.80]
cheR_2 (PPGU16_49490): chemotaxis protein methyltransferase CheR [K00575; EC 2.1.1.80]
thlA (PPGU16_45400): acetyl-CoA acetyltransferase [K00626; EC 2.3.1.9]
glnD (PPGU16_12700): [protein-PII] uridylyltransferase [K00990; EC 2.7.7.59]
glsA (PPGU16_65960): glutaminase [K01425; EC 3.5.1.2]
ampC (PPGU16_14730): beta-lactamase class C [K01467; EC 3.5.2.6]
kdpA (PPGU16_22500): potassium-transporting ATPase potassium-binding subunit [K01546]
kdpB (PPGU16_22490): potassium-transporting ATPase ATP-binding subunit [K01547; EC 7.2.2.6]
kdpC (PPGU16_22480): potassium-transporting ATPase KdpC subunit [K01548]
pstS_1 (PPGU16_09560): phosphate transport system substrate-binding protein [K02040]
pstS_2 (PPGU16_35500): phosphate transport system substrate-binding protein [K02040]
atoE_1 (PPGU16_20890): short-chain fatty acids transporter [K02106]
atoE_2 (PPGU16_61240): short-chain fatty acids transporter [K02106]
atoE_3 (PPGU16_70020): short-chain fatty acids transporter [K02106]
PPGU16_38430: pilus assembly-related, exported protein [K02279]
PPGU16_19150: fimbrial protein [K02282]
dnaA (PPGU16_00010): (GenBank) chromosomal replication initiator protein DnaA [K02313]
flhC_1 (PPGU16_14830): flagellar transcriptional activator FlhC [K02402]
flhC_2 (PPGU16_20290): flagellar transcriptional activator FlhC [K02402]
flhC_3 (PPGU16_31440): flagellar transcriptional activator FlhC [K02402]
flhC_4 (PPGU16_42650): flagellar transcriptional activator FlhC [K02402]
flhD_1 (PPGU16_14840): flagellar transcriptional activator FlhD [K02403]
PPGU16_20280: flagellar transcriptional activator FlhD [K02403]
flhD_2 (PPGU16_20300): flagellar transcriptional activator FlhD [K02403]
flhD_3 (PPGU16_31450): flagellar transcriptional activator FlhD [K02403]
flhD_4 (PPGU16_42640): flagellar transcriptional activator FlhD [K02403]
fliA (PPGU16_31250): RNA polymerase sigma factor FliA [K02405]
fliC_1 (PPGU16_31560): flagellin [K02406]
fliC_2 (PPGU16_70150): flagellin [K02406]
fliC_3 (PPGU16_71300): flagellin [K02406]
motA_1 (PPGU16_31430): chemotaxis protein MotA [K02556]
motA_2 (PPGU16_49440): chemotaxis protein MotA [K02556]
PPGU16_38470: fimbriae assembly protein [K02651]
PPGU16_38480: fimbriae assembly protein [K02651]
rpoN_1 (PPGU16_03590): RNA polymerase sigma-54 factor [K03092]
rpoN_2 (PPGU16_38760): RNA polymerase sigma-54 factor [K03092]
PPGU16_13390: hypothetical protein [K03406]
tsr_2 (PPGU16_20270): methyl-accepting chemotaxis protein [K03406]
cheB1 (PPGU16_31350): chemotaxis response regulator protein-glutamate methylesterase 1 [K03412; EC 3.1.1.61, 3.5.1.44]
ansB (PPGU16_68400): glutamin-(asparagin-)ase [K05597; EC 3.5.1.38]
PPGU16_31380: methyl-accepting chemotaxis protein [K05874]
msrP (PPGU16_29580): methionine sulfoxide reductase catalytic subunit [K07147; EC 1.8.-.-]
PPGU16_47870: iron uptake regulator [K07165]
phoR (PPGU16_09620): two-component system, OmpR family, phosphate regulon sensor histidine kinase PhoR [K07636; EC 2.7.13.3]
PPGU16_23510: two-component sensor histidine kinase [K07638; EC 2.7.13.3]
PPGU16_56780: hypothetical protein [K07638; EC 2.7.13.3]
PPGU16_14500: hypothetical protein [K07645; EC 2.7.13.3]
kdpD (PPGU16_22450): two-component sensor histidine kinase [K07646; EC 2.7.13.3]
phoB (PPGU16_09610): two-component system, OmpR family, phosphate regulon response regulator PhoB [K07657]
kdpE (PPGU16_22440): two-component system, OmpR family, KDP operon response regulator KdpE [K07667]
glnL (PPGU16_11220): two-component system, NtrC family, nitrogen regulation sensor histidine kinase GlnL [K07708; EC 2.7.13.3]
ntrC (PPGU16_11230): two-component system, NtrC family, nitrogen regulation response regulator GlnG [K07712]
silA (PPGU16_62030): copper/silver efflux system protein [K07787]
mdtC (PPGU16_77390): multidrug resistance protein MdtC [K07789]
ddpX (PPGU16_46940): zinc D-Ala-D-Ala dipeptidase [K08641; EC 3.4.13.22]
gltI_1 (PPGU16_27170): glutamate/aspartate transport system substrate-binding protein [K10001]
gltI_3 (PPGU16_55780): glutamate/aspartate transport system substrate-binding protein [K10001]
gltK (PPGU16_27150): glutamate/aspartate transport system permease protein [K10002]
gltJ (PPGU16_27160): glutamate/aspartate transport system permease protein [K10003]
gltL_1 (PPGU16_27140): glutamate/aspartate transport system ATP-binding protein [K10004; EC 7.4.2.1]
PPGU16_64420: two-component sensor histidine kinase [K10125; EC 2.7.13.3]
dctA_1 (PPGU16_02830): C4-dicarboxylate transport protein [K11103]
wspR (PPGU16_37590): two-component system, chemotaxis family, response regulator WspR [K11444; EC 2.7.7.65]
cimH_1 (PPGU16_20880): malate:Na+ symporter [K11616]
cimH_2 (PPGU16_64410): malate:Na+ symporter [K11616]
wspC (PPGU16_37550): chemotaxis protein methyltransferase WspC [K13486]
cheB2 (PPGU16_37580): two-component system, chemotaxis family, response regulator WspF [K13491; EC 3.1.1.61]
PPGU16_26110: tyrosine kinase BceF [K16692; EC 2.7.10.3]
msrQ (PPGU16_29570): methionine sulfoxide reductase heme-binding subunit [K17247]
ptpA (PPGU16_11450): phosphotyrosine protein phosphatase [K25307; EC 3.1.3.48]
PPGU16_34700: protein-tyrosine-phosphatase [K25307; EC 3.1.3.48]
